Protein glycosylation in Klugiella xanthotipulae

Class: Protein modification. Proteins placed by automatic annotation (unreviewed entries).

Other members. Genes: FB466_1546 (A0A543HY59)
